A KEGG organism pathway
Organism: Aurantimonas sp. HBX-1 (Prokaryotes > Bacteria > Alphaproteobacteria > Aurantimonas)
Projected from a reference pathway through KEGG orthologs, so not all of it need apply to this organism.
Only part of this genome's gene assignments is listed here.

Reactions
Succinate + Quinone => Fumarate + Hydroquinone. Quinone + Succinate <=> Hydroquinone + Fumarate (R02164, EC 1.3.5.1). Catalysed by succinate dehydrogenase flavoprotein subunit: sdhA (LXB15_20560); succinate dehydrogenase iron-sulfur subunit: LXB15_20545; succinate dehydrogenase cytochrome b subunit: sdhC (LXB15_20570); succinate dehydrogenase membrane anchor subunit: sdhD (LXB15_20565).
Ubiquinone + NADH + H+ => Ubiquinol + NAD+. Ubiquinone + NADH + H+ + 4 H+ <=> Ubiquinol + NAD+ + 4 H+ (R11945, EC 7.1.1.2). Catalysed by NADH-quinone oxidoreductase subunit E: nuoE (LXB15_08275); NADH-quinone oxidoreductase subunit F: nuoF (LXB15_08280); NADH-quinone oxidoreductase subunit G: nuoG (LXB15_08285); NADH-quinone oxidoreductase subunit H: nuoH (LXB15_08290); NADH-quinone oxidoreductase subunit I: nuoI (LXB15_08300); NADH-quinone oxidoreductase subunit K: nuoK (LXB15_08310); NADH-quinone oxidoreductase subunit L: nuoL (LXB15_08315); NADH-quinone oxidoreductase subunit N: nuoN (LXB15_08325).

Other genes on the map
ccoN (LXB15_06555): cytochrome c oxidase cbb3-type subunit I [K00404; EC 7.1.1.9]
ccoO (LXB15_06560): cytochrome c oxidase cbb3-type subunit II [K00405]
ccoP (LXB15_06570): cytochrome c oxidase cbb3-type subunit III [K00406]
LXB15_06565: cbb3-type cytochrome c oxidase subunit 3 [K00407]
petA (LXB15_04735): ubiquinol-cytochrome c reductase iron-sulfur subunit [K00411; EC 7.1.1.8]
LXB15_04745: cytochrome c1 [K00413]
cydB (LXB15_16145): cytochrome bd ubiquinol oxidase subunit II [K00426; EC 7.1.1.7]
ppa (LXB15_20180): inorganic pyrophosphatase [K01507; EC 3.6.1.1]
LXB15_15985: F0F1 ATP synthase subunit A [K02108]
LXB15_15970: F0F1 ATP synthase subunit B [K02109]
LXB15_15975: F0F1 ATP synthase subunit B [K02109]
atpA (LXB15_00565): F-type H+/Na+-transporting ATPase subunit alpha [K02111; EC 7.1.2.2, 7.2.2.1]
atpD (LXB15_00555): F-type H+/Na+-transporting ATPase subunit beta [K02112; EC 7.1.2.2, 7.2.2.1]
LXB15_00545: F0F1 ATP synthase subunit epsilon [K02114]
ctaD (LXB15_14945): cytochrome c oxidase subunit I [K02274; EC 7.1.1.9]
ctaD (LXB15_15735): cytochrome c oxidase subunit I [K02274; EC 7.1.1.9]
coxB (LXB15_15740): cytochrome c oxidase subunit II [K02275; EC 7.1.1.9]
coxB (LXB15_14815): cytochrome aa3-600 menaquinol oxidase subunit II [K02826; EC 7.1.1.5]
ctaD (LXB15_14810): cytochrome c oxidase subunit I+III [K15408; EC 7.1.1.9]
ctaD (LXB15_19845): cytochrome c oxidase subunit I+III [K15408; EC 7.1.1.9]

The pathway described above: Oxidative phosphorylation - Aurantimonas sp. HBX-1
KEGG pathway aub00190
Class: Metabolism > Energy metabolism

Modules complete in this genome
Cytochrome c oxidase, cbb3-type (M00156)
NADH:quinone oxidoreductase, prokaryotes (M00144)
Succinate dehydrogenase, prokaryotes (M00149)
Cytochrome bc1 complex respiratory unit (M00151)
Cytochrome c oxidase, prokaryotes (M00155)
F-type ATPase, prokaryotes and chloroplasts (M00157)
